TRNA-queuosine biosynthesis in Pusillimonas minor

Class: tRNA modification. Proteins placed by automatic annotation (unreviewed entries).

Member: preQ1 synthase (EC 1.7.1.13). Genes: queF (GTU67_00545, A0A842HMA0)
  7-aminomethyl-7-carbaguanine + 2 NADP(+) = 7-cyano-7-carbaguanine + 2 NADPH + 3 H(+) [RHEA:13409]
Member: tRNA-guanosine(34) preQ1 transglycosylase (EC 2.4.2.29). Genes: tgt (GTU67_07225, A0A842HPT1)
  7-aminomethyl-7-carbaguanine + guanosine(34) in tRNA = 7-aminomethyl-7-carbaguanosine(34) in tRNA + guanine [RHEA:24104]
Member: S-adenosylmethionine:tRNA ribosyltransferase-isomerase (EC 2.4.99.17). Genes: queA (GTU67_07230, A0A842HN39)
  7-aminomethyl-7-carbaguanosine(34) in tRNA + S-adenosyl-L-methionine = epoxyqueuosine(34) in tRNA + adenine + L-methionine + 2 H(+) [RHEA:32155]
Member: epoxyqueuosine reductase (EC 1.17.99.6). Genes: queH (GTU67_00480, A0A842HLI8)
  epoxyqueuosine(34) in tRNA + AH2 = queuosine(34) in tRNA + A + H2O [RHEA:32159]
